Glutathione metabolism - Sclerotinia sclerotiorum
KEGG pathway ssl00480
Organism: Sclerotinia sclerotiorum (Eukaryotes > Fungi > Ascomycetes > Leotiomycetes)
Derived from the reference map by orthology, which does not show that the pathway is active here.
Class: Metabolism > Metabolism of other amino acids

[Glutathione biosynthesis, glutamate => glutathione (module M00118, complete in this genome)]
1) L-Glutamate => gamma-L-Glutamyl-L-cysteine. ATP + L-Glutamate + L-Cysteine <=> ADP + Orthophosphate + gamma-L-Glutamyl-L-cysteine (R00894, EC 6.3.2.2). Catalysed by glutamate---cysteine ligase catalytic subunit: SS1G_10368; glutamate---cysteine ligase regulatory subunit: SS1G_10251.
2) gamma-L-Glutamyl-L-cysteine => Glutathione. ATP + gamma-L-Glutamyl-L-cysteine + Glycine <=> ADP + Orthophosphate + Glutathione (R00497, EC 6.3.2.3). Catalysed by glutathione synthase: SS1G_07441.

[Further reactions]
* 5-Oxoproline => L-Glutamate. ATP + 5-Oxoproline + 2 H2O <=> ADP + Orthophosphate + L-Glutamate (R00251, EC 3.5.2.9). Catalysed by 5-oxoprolinase (ATP-hydrolysing): SS1G_10595.
* NADPH + Glutathione disulfide => NADP+ + Glutathione. 2 Glutathione + NADP+ <=> Glutathione disulfide + NADPH + H+ (R00115, EC 1.8.1.7). Catalysed by glutathione reductase (NADPH): SS1G_05927, SS1G_10724.
* Glutathione => Cys-Gly + L-Glutamate. Glutathione + H2O <=> Cys-Gly + L-Glutamate (R00494, EC 3.4.19.13). Catalysed by gamma-glutamyltranspeptidase / glutathione hydrolase: SS1G_05330, SS1G_10940, SS1G_14127.
* Cys-Gly => Glycine + L-Cysteine. Cys-Gly + H2O <=> L-Cysteine + Glycine (R00899, EC 3.4.13.-). Catalysed by Cys-Gly metallodipeptidase DUG1: SS1G_10529.
* Glutathione + L-Amino acid => (5-L-Glutamyl)-L-amino acid + Cys-Gly. Glutathione + L-Amino acid <=> Cys-Gly + (5-L-Glutamyl)-L-amino acid (R01262, EC 2.3.2.2). Catalysed by gamma-glutamyltranspeptidase / glutathione hydrolase: SS1G_05330, SS1G_10940, SS1G_14127.
* RX + Glutathione => R-S-Glutathione. RX + Glutathione <=> Halide + R-S-Glutathione (R03522, EC 2.5.1.18). Catalysed by glutathione S-transferase: SS1G_00703, SS1G_01918, SS1G_01922, SS1G_06623, SS1G_07195, SS1G_07319, SS1G_08925, SS1G_09479, SS1G_10108, SS1G_10295, SS1G_12248, SS1G_14440; glutathione S-transferase kappa 1: SS1G_12640; glutathione dehydrogenase/transferase: SS1G_05554, SS1G_08258.
* R-S-Glutathione => R-S-Cysteinylglycine + L-Glutamate. R-S-Glutathione + H2O <=> R-S-Cysteinylglycine + L-Glutamate (R03916, EC 2.3.2.2). Catalysed by gamma-glutamyltranspeptidase / glutathione hydrolase: SS1G_05330, SS1G_10940, SS1G_14127.
* R-S-Cysteinylglycine => S-Substituted L-cysteine + Glycine. R-S-Cysteinylglycine + H2O <=> S-Substituted L-cysteine + Glycine (R04951, EC 3.4.13.-). Catalysed by Cys-Gly metallodipeptidase DUG1: SS1G_10529.
* Glutathione <=> Cys-Gly + 5-Oxoproline (R11861, EC 4.3.2.7). Catalysed by glutathione-specific gamma-glutamylcyclotransferase: SS1G_02887.
* Glutathione => Glutathione disulfide. 2 Glutathione + ROOH <=> Glutathione disulfide + H2O + ROH (R12578, EC 1.11.1.27). Catalysed by glutaredoxin/glutathione-dependent peroxiredoxin: SS1G_02121, SS1G_04704.
* Tryparedoxin => Tryparedoxin disulfide. 2'-Deoxyribonucleoside diphosphate + Tryparedoxin disulfide + H2O <=> Ribonucleoside diphosphate + Tryparedoxin (R08363, EC 1.17.4.1). Catalysed by ribonucleoside-diphosphate reductase subunit M1: SS1G_10937; ribonucleoside-diphosphate reductase subunit M2: SS1G_03490.
* Trypanothione => Trypanothione disulfide. 2'-Deoxyribonucleoside diphosphate + Trypanothione disulfide + H2O <=> Ribonucleoside diphosphate + Trypanothione (R08364, EC 1.17.4.1). Catalysed by ribonucleoside-diphosphate reductase subunit M1: SS1G_10937; ribonucleoside-diphosphate reductase subunit M2: SS1G_03490.
* NADP+ => NADPH. Isocitrate + NADP+ <=> 2-Oxoglutarate + CO2 + NADPH + H+ (R00267, EC 1.1.1.42). Catalysed by isocitrate dehydrogenase: SS1G_04924.
* NADP+ => NADPH. 6-Phospho-D-gluconate + NADP+ <=> D-Ribulose 5-phosphate + CO2 + NADPH + H+ (R01528, EC 1.1.1.44). Catalysed by 6-phosphogluconate dehydrogenase: SS1G_08182, SS1G_09870.
* NADP+ => NADPH. beta-D-Glucose 6-phosphate + NADP+ <=> D-Glucono-1,5-lactone 6-phosphate + NADPH + H+ (R02736, EC 1.1.1.363, 1.1.1.49). Catalysed by glucose-6-phosphate 1-dehydrogenase: SS1G_12886.
* L-Ornithine => Putrescine. L-Ornithine <=> Putrescine + CO2 (R00670, EC 4.1.1.17). Catalysed by ornithine decarboxylase: SS1G_12207.
* Putrescine => Spermidine. S-Adenosylmethioninamine + Putrescine <=> 5'-Methylthioadenosine + Spermidine (R01920, EC 2.5.1.16). Catalysed by spermidine synthase: SS1G_10282.
* Cadaverine => Aminopropylcadaverine. S-Adenosylmethioninamine + Cadaverine <=> 5'-Methylthioadenosine + Aminopropylcadaverine (R08359, EC 2.5.1.16). Catalysed by spermidine synthase: SS1G_10282.

[Compounds on the reference map, across all species]
NADPH; NADP+; Acetyl-CoA; L-Glutamate; Glycine; Glutathione; Ascorbate; L-Ornithine; L-Cysteine; Glutathione disulfide; Putrescine; L-Amino acid; Spermidine; gamma-L-Glutamyl-L-cysteine; Spermine; RX; Cys-Gly; Cadaverine; 5-Oxoproline; Trypanothione; R-S-Glutathione; Trypanothione disulfide; Bis-gamma-glutamylcystine; (5-L-Glutamyl)-L-amino acid; Dehydroascorbate; S-Substituted L-cysteine; S-Substituted N-acetyl-L-cysteine; R-S-Cysteinylglycine; Glutathionylspermidine; Glutathionylspermine; Bis(glutathionyl)spermine; Bis(glutathionyl)spermine disulfide; Aminopropylcadaverine; Glutathionylaminopropylcadaverine; Homotrypanothione; Homotrypanothione disulfide; Tryparedoxin; Tryparedoxin disulfide

[Modules complete in this genome]
* Glutathione biosynthesis, glutamate => glutathione (M00118)

[Related pathways]
* Arginine biosynthesis; Alanine, aspartate and glutamate metabolism; Cysteine and methionine metabolism; Taurine and hypotaurine metabolism; Cyanoamino acid metabolism
